Spermidine biosynthesis in Tolumonas auensis DSM 9187

Class: Amine and polyamine biosynthesis. Proteins placed by automatic annotation (unreviewed entries).

Sub-pathway: spermidine from putrescine
Step 1 of 1: spermidine synthase (EC 2.5.1.16). Genes: speE (Tola_3007, C4LD65)
  S-adenosyl 3-(methylsulfanyl)propylamine + putrescine = S-methyl-5'-thioadenosine + spermidine + H(+) [RHEA:12721]
